L-threonine degradation via propanoate pathway in Sharpea azabuensis

Class: Amino-acid degradation. Proteins placed by automatic annotation (unreviewed entries).

Sub-pathway: propanoate from L-threonine
Step 1 of 4: threonine ammonia-lyase (EC 4.3.1.19). Genes: SAMN04487834_10632 (A0A1H6WBE6)
  L-threonine = 2-oxobutanoate + NH4(+) [RHEA:22108]
